Transport, Outer Membrane in Corynebacterium crudilactis JZ16
Subsystem of EMBL GEMs Corynebacterium crudilactis JZ16, a genome-scale metabolic model of Corynebacterium crudilactis JZ16. It holds 13 reactions and 2 genes.
The model file names no subsystems; reactions are grouped by the subsystem or pathway that their identifiers have in BiGG, VMH, KEGG or MetaCyc, so a group may be only a fragment of its pathway.

1. Ketogluconate transport via diffusion  extracellular to periplasm (2DHGLCNtex)
   2-Dehydro-D-gluconate [extracellular space] <-> 2-Dehydro-D-gluconate [periplasm]

2. 4-hydroxybenzaldehyde transport via diffusion (extracellular to periplasm) (4HBALDtex)
   4-Hydroxybenzaldehyde [extracellular space] <-> 4-Hydroxybenzaldehyde [periplasm]

3. Arsenate transporter (extracellular to periplasm) (ASO4tex)
   Arsenate [extracellular space] <-> Arsenate [periplasm]

4. Benzyl alcohol transport via diffusion (extraorganism to periplasm) (BZALCtex)
   Benzyl alcohol [periplasm] <-> Benzyl alcohol [extracellular space]

5. Benzoate transport via diffusion (extracellular to periplasm) (BZtex)
   Benzoate [extracellular space] <-> Benzoate [periplasm]

6. CHOLS LPAREN ex RPAREN (CHOLS_ex)
   Choline sulfate [extracellular space] <-> Choline sulfate [periplasm]
   Genes: WP_066566649.1

7. Hexadecanoate transport via facilitated irreversible diffusion (extracellular to periplasm) (HDCAtexi)
   Hexadecanoate (n-C16:0) [extracellular space] -> Hexadecanoate (n-C16:0) [periplasm]

8. 4-hydroxyphenylacetate transport via diffusion (extracellular to periplasm) (HPAtex)
   4-Hydroxyphenylacetate [extracellular space] <-> 4-Hydroxyphenylacetate [periplasm]
   Genes: WP_066563548.1

9. Octadecenoate (n-C18:1) transport via facilitated irreversible diffusion (extracellular to periplasm) (OCDCEAtexi)
   Octadecenoate (n-C18:1) [extracellular space] -> Octadecenoate (n-C18:1) [periplasm]

10. Protoheme transport irreversible out via diffusion (periplasm to extracellular) (PHEMEtiex)
   Protoheme [periplasm] -> Protoheme [extracellular space]

11. Salmochelin S4 Fe III transport via ton system extracellular (SALCHS4FEtonex)
   H+ [periplasm] + Salmochelin-S4-Fe-III [extracellular space] -> H+ [cytosol] + Salmochelin-S4-Fe-III [periplasm]

12. Vanillin transport via diffusion  extracellular to periplasm (VANLNtex)
   Vanillin [extracellular space] <-> Vanillin [periplasm]

13. Vanillate transport via diffusion  extracellular to periplasm (VANLTtex)
   Vanillate [extracellular space] <-> Vanillate [periplasm]